Histidine metabolism in Mitsuokella multacida DSM 20544
Subsystem of AGORA2 Mitsuokella multacida DSM 20544, a genome-scale metabolic model of Mitsuokella multacida DSM 20544, version 2.01. It holds 13 reactions and 12 genes.
Reactions are grouped by the subsystem they have in other AGORA2 strains.

reaction | equation | compartment | EC | gene rule | PMID
ATPPRT: ATP phosphoribosyltransferase | ATP + 5-Phospho-alpha-D-ribose 1-diphosphate => Diphosphate + 1-(5-Phosphoribosyl)-ATP | cytoplasm | 2.4.2.17 | 500635.8.1189_2.peg | -
PRATPP: phosphoribosyl-ATP pyrophosphatase | Water + 1-(5-Phosphoribosyl)-ATP => proton + Diphosphate + 1-(5-Phosphoribosyl)-AMP | cytoplasm | 3.6.1.31 | 500635.8.1180_5_4.peg | -
PRAMPC: phosphoribosyl-AMP cyclohydrolase | Water + 1-(5-Phosphoribosyl)-AMP => 1-(5-Phosphoribosyl)-5-[(5-phosphoribosylamino)methylideneamino]imidazole-4-carboxamide | cytoplasm | 3.5.4.19 | 500635.8.1180_5_4.peg | -
PRMICI: 1-(5-phosphoribosyl)-5-[(5-phosphoribosylamino)methylideneamino)imidazole-4-carboxamide isomerase | 1-(5-Phosphoribosyl)-5-[(5-phosphoribosylamino)methylideneamino]imidazole-4-carboxamide <=> 5-[(5-phospho-1-deoxyribulos-1-ylamino)methylideneamino]-1-(5-phosphoribosyl)imidazole-4-carboxamide | cytoplasm | 5.3.1.16 | 500635.8.1182_6.peg | -
IG3PS: Imidazole-glycerol-3-phosphate synthase | L-glutamine + 5-[(5-phospho-1-deoxyribulos-1-ylamino)methylideneamino]-1-(5-phosphoribosyl)imidazole-4-carboxamide => 5-Amino-1-(5-Phospho-D-ribosyl)imidazole-4-carboxamide + D-erythro-1-(Imidazol-4-yl)glycerol 3-phosphate + L-glutamate + proton | cytoplasm | 2.4.2.- | 500635.8.1183_7.peg | -
IGPDH: imidazoleglycerol-phosphate dehydratase | D-erythro-1-(Imidazol-4-yl)glycerol 3-phosphate => Water + 3-(Imidazol-4-yl)-2-oxopropyl phosphate | cytoplasm | 4.2.1.19 | 500635.8.1184_8.peg | -
HSTPTr: Histidinol-phosphate aminotransferase (EC 2.6.1.9) | 2-Oxoglutarate + L-Histidinol phosphate <=> L-glutamate + 3-(Imidazol-4-yl)-2-oxopropyl phosphate | cytoplasm | 2.6.1.9 | 500635.8.1185_9.peg | -
HISTP: histidinol-phosphatase | Water + L-Histidinol phosphate => L-Histidinol + hydrogenphosphate | cytoplasm | 3.1.3.15 | 500635.8.350_11.peg or 500635.8.745_11.peg | -
HISTD: histidinol dehydrogenase | Water + L-Histidinol + 2 Nicotinamide adenine dinucleotide => 3 proton + L-histidine + 2 Nicotinamide adenine dinucleotide - reduced | cytoplasm | 1.1.1.23 | 500635.8.1186_15.peg | -
HISTDOX: L-histidinol:NAD+ oxidoreductase | L-Histidinol + Nicotinamide adenine dinucleotide <=> proton + L-Histidinal + Nicotinamide adenine dinucleotide - reduced | cytoplasm | - | 500635.8.peg.1186 | -
HISTLOX: L-histidinal:NAD+ oxidoreductase | Water + L-Histidinal + Nicotinamide adenine dinucleotide => 2 proton + L-histidine + Nicotinamide adenine dinucleotide - reduced | cytoplasm | - | 500635.8.peg.1186 | -
IMACTD: Imidazole Acetaldeyde Dehydrogenase | Water + imidazole-4-acetaldehyde + Nicotinamide adenine dinucleotide => 2 proton + imidazol-4-ylacetate + Nicotinamide adenine dinucleotide - reduced | cytoplasm | 1.2.1.3 | 500635.8.peg.768 | -
INHINDH: iad[c] amidohydrolase | Water + Indole-3-acetamide => indole-3-acetate + Ammonium | cytoplasm | 3.5.1.4 | 500635.8.peg.2204 | -